Organism: Rattus norvegicus (translated from human by orthology)

Regulation collected from pathway and interaction resources:
1. A6JH03 activates [this gene product] [PhosphoSite, SIGNOR; PMID 32289147]
2. Creb1 (Cyclic AMP-responsive element-binding protein 1) activates [this gene product] [SPIKE; PMID 20864035]
3. Nek2l1 activates [this gene product] [PhosphoSite, SIGNOR; PMID 32289147]
4. E2f4 induces transcription of [this gene product] [HTRI, HTRIdb, JASPAR, DoRothEA confidence C; PMID 11799066]

Target: A6IKK5
Identifier: A6IKK5